# Protein biosynthesis > ribosome biogenesis > small ribosomal subunit (SSU) > SSU processome > pre-40S ribosomal subunit nuclear assembly

Organism: Spirodela polyrhiza
Source: MapMan bin assignment (PLAZA 5.0)

Protein biosynthesis > ribosome biogenesis > small ribosomal subunit (SSU) > SSU processome > pre-40S ribosomal subunit nuclear assembly > MPP10 module (3):
Spipo24G0030500, Spipo19G0016000, Spipo0G0081300

Protein biosynthesis > ribosome biogenesis > small ribosomal subunit (SSU) > SSU processome > pre-40S ribosomal subunit nuclear assembly > assembly factor (UTP7) (1):
- Spipo25G0016400

Protein biosynthesis > ribosome biogenesis > small ribosomal subunit (SSU) > SSU processome > pre-40S ribosomal subunit nuclear assembly > assembly factor (UTP14) (1):
Spipo22G0013800

Protein biosynthesis > ribosome biogenesis > small ribosomal subunit (SSU) > SSU processome > pre-40S ribosomal subunit nuclear assembly > assembly factor (UTP11) (1):
- Spipo2G0096900

Protein biosynthesis > ribosome biogenesis > small ribosomal subunit (SSU) > SSU processome > pre-40S ribosomal subunit nuclear assembly > assembly factor (NOC4) (1):
- Spipo1G0054600

Protein biosynthesis > ribosome biogenesis > small ribosomal subunit (SSU) > SSU processome > pre-40S ribosomal subunit nuclear assembly > assembly factor (SWA3/RH36) (1):
Spipo7G0028300

Protein biosynthesis > ribosome biogenesis > small ribosomal subunit (SSU) > SSU processome > pre-40S ribosomal subunit nuclear assembly > assembly factor (FAP7) (1):
- Spipo1G0025600

Protein biosynthesis > ribosome biogenesis > small ribosomal subunit (SSU) > SSU processome > pre-40S ribosomal subunit nuclear assembly > UtpA module (3):
Spipo24G0001300, Spipo16G0011300, Spipo8G0065100

Protein biosynthesis > ribosome biogenesis > small ribosomal subunit (SSU) > SSU processome > pre-40S ribosomal subunit nuclear assembly > UtpB module (6):
Spipo1G0061200, Spipo17G0000900, Spipo10G0001100, Spipo21G0036900, Spipo22G0000200, Spipo8G0005900

Protein biosynthesis > ribosome biogenesis > small ribosomal subunit (SSU) > SSU processome > pre-40S ribosomal subunit nuclear assembly > UtpC module (2):
- Spipo3G0107800
- Spipo7G0066700

Protein biosynthesis > ribosome biogenesis > small ribosomal subunit (SSU) > SSU processome > pre-40S ribosomal subunit nuclear assembly > assembly factor (ENP1) (1):
Spipo4G0101300

Protein biosynthesis > ribosome biogenesis > small ribosomal subunit (SSU) > SSU processome > pre-40S ribosomal subunit nuclear assembly > assembly factor (UTP2/NOP14) (1):
Spipo2G0081800

Protein biosynthesis > ribosome biogenesis > small ribosomal subunit (SSU) > SSU processome > pre-40S ribosomal subunit nuclear assembly > assembly factor (Sof1) (1):
- Spipo13G0048700

Protein biosynthesis > ribosome biogenesis > small ribosomal subunit (SSU) > SSU processome > pre-40S ribosomal subunit nuclear assembly > assembly factor (Rrp9/YAO1) (1):
Spipo8G0026300

Protein biosynthesis > ribosome biogenesis > small ribosomal subunit (SSU) > SSU processome > pre-40S ribosomal subunit nuclear assembly > assembly factor (RRP5) (1):
- Spipo9G0011200

Identifier: 17.1.3.2.1
Parent bin: Protein biosynthesis > ribosome biogenesis > small ribosomal subunit (SSU) > SSU processome
Child terms with annotated genes: Protein biosynthesis > ribosome biogenesis > small ribosomal subunit (SSU) > SSU processome > pre-40S ribosomal subunit nuclear assembly > MPP10 module (3); Protein biosynthesis > ribosome biogenesis > small ribosomal subunit (SSU) > SSU processome > pre-40S ribosomal subunit nuclear assembly > assembly factor (UTP7) (1); Protein biosynthesis > ribosome biogenesis > small ribosomal subunit (SSU) > SSU processome > pre-40S ribosomal subunit nuclear assembly > assembly factor (UTP14) (1); Protein biosynthesis > ribosome biogenesis > small ribosomal subunit (SSU) > SSU processome > pre-40S ribosomal subunit nuclear assembly > assembly factor (UTP11) (1); Protein biosynthesis > ribosome biogenesis > small ribosomal subunit (SSU) > SSU processome > pre-40S ribosomal subunit nuclear assembly > assembly factor (NOC4) (1); Protein biosynthesis > ribosome biogenesis > small ribosomal subunit (SSU) > SSU processome > pre-40S ribosomal subunit nuclear assembly > assembly factor (SWA3/RH36) (1); Protein biosynthesis > ribosome biogenesis > small ribosomal subunit (SSU) > SSU processome > pre-40S ribosomal subunit nuclear assembly > assembly factor (FAP7) (1); Protein biosynthesis > ribosome biogenesis > small ribosomal subunit (SSU) > SSU processome > pre-40S ribosomal subunit nuclear assembly > UtpA module (3); Protein biosynthesis > ribosome biogenesis > small ribosomal subunit (SSU) > SSU processome > pre-40S ribosomal subunit nuclear assembly > UtpB module (6); Protein biosynthesis > ribosome biogenesis > small ribosomal subunit (SSU) > SSU processome > pre-40S ribosomal subunit nuclear assembly > UtpC module (2); Protein biosynthesis > ribosome biogenesis > small ribosomal subunit (SSU) > SSU processome > pre-40S ribosomal subunit nuclear assembly > assembly factor (ENP1) (1); Protein biosynthesis > ribosome biogenesis > small ribosomal subunit (SSU) > SSU processome > pre-40S ribosomal subunit nuclear assembly > assembly factor (UTP2/NOP14) (1); Protein biosynthesis > ribosome biogenesis > small ribosomal subunit (SSU) > SSU processome > pre-40S ribosomal subunit nuclear assembly > assembly factor (Sof1) (1); Protein biosynthesis > ribosome biogenesis > small ribosomal subunit (SSU) > SSU processome > pre-40S ribosomal subunit nuclear assembly > assembly factor (Rrp9/YAO1) (1); Protein biosynthesis > ribosome biogenesis > small ribosomal subunit (SSU) > SSU processome > pre-40S ribosomal subunit nuclear assembly > assembly factor (RRP5) (1)
